Organism: Microbulbifer thermotolerans. Proteins placed by automatic annotation (unreviewed entries).

Sub-pathway: L-serine from 3-phospho-D-glycerate
Step 1 of 3: phosphoglycerate dehydrogenase (EC 1.1.1.95); 2-oxoglutarate reductase (EC 1.1.1.399). Genes: A3224_14425 (A0A143HPK8)
  (2R)-3-phosphoglycerate + NAD(+) = 3-phosphooxypyruvate + NADH + H(+) [RHEA:12641]
  (R)-2-hydroxyglutarate + NAD(+) = 2-oxoglutarate + NADH + H(+) [RHEA:49612]
Step 2 of 3: phosphoserine transaminase (EC 2.6.1.52). Genes: serC (A3224_06905, A0A143HKU2)
  O-phospho-L-serine + 2-oxoglutarate = 3-phosphooxypyruvate + L-glutamate [RHEA:14329]
  4-(phosphooxy)-L-threonine + 2-oxoglutarate = (R)-3-hydroxy-2-oxo-4-phosphooxybutanoate + L-glutamate [RHEA:16573]
Step 3 of 3: phosphoserine phosphatase (EC 3.1.3.3). Genes: A3224_01625 (A0A143HIA6)
  O-phospho-L-serine + H2O = L-serine + phosphate [RHEA:21208]
  O-phospho-D-serine + H2O = D-serine + phosphate [RHEA:24873]

Pathway: L-serine biosynthesis (amino-acid biosynthesis) in Microbulbifer thermotolerans.
